Chromatin organisation > nucleosome remodeling > CHD chromatin remodeling activities > CHD3-type chromatin remodeling factor (PKL/PKR)
Cucumis sativus L., MapMan bin assignment (PLAZA 5.0)

Identifier: 12.4.7.2
Parent bin: Chromatin organisation > nucleosome remodeling > CHD chromatin remodeling activities

Genes assigned to this bin (2):
- CsaV3_4G036700
- CsaV3_6G052880
